L-proline biosynthesis in Hymenobacter wooponensis

Class: Amino-acid biosynthesis. Proteins placed by automatic annotation (unreviewed entries).

Sub-pathway: L-glutamate 5-semialdehyde from L-glutamate
Step 1 of 2: glutamate 5-kinase (EC 2.7.2.11). Genes: proB (EU557_04905, A0A4Z0MTI8)
  L-glutamate + ATP = L-glutamyl 5-phosphate + ADP [RHEA:14877]
Step 2 of 2: glutamate-5-semialdehyde dehydrogenase (EC 1.2.1.41). Genes: proA (EU557_04910, A0A4Z0MTI5)
  L-glutamate 5-semialdehyde + phosphate + NADP(+) = L-glutamyl 5-phosphate + NADPH + H(+) [RHEA:19541]

Sub-pathway: L-proline from L-glutamate 5-semialdehyde
Step 1 of 1: pyrroline-5-carboxylate reductase (EC 1.5.1.2). Genes: proC (EU557_11820, A0A4Z0MNT7)
  L-proline + NADP(+) = (S)-1-pyrroline-5-carboxylate + NADPH + 2 H(+) [RHEA:14109]
  L-proline + NAD(+) = (S)-1-pyrroline-5-carboxylate + NADH + 2 H(+) [RHEA:14105]

Not placed at a step:
Other members. Genes: rocD (EU557_09555, A0A4Z0MQT0)
